Citrate cycle (TCA cycle) - Kosakonia cowanii
KEGG pathway kco00020
Organism: Kosakonia cowanii (Prokaryotes > Bacteria > Enterobacteria > Kosakonia)
Derived from the reference map by orthology, which does not show that the pathway is active here.
Class: Metabolism > Carbohydrate metabolism

Citrate cycle (TCA cycle, Krebs cycle) (module M00009, complete in this genome)
(1) Acetyl-CoA + Oxaloacetate <=> Citrate. Citrate + CoA <=> Acetyl-CoA + H2O + Oxaloacetate (R00351, EC 2.3.3.1). Catalysed by citrate synthase: BWI95_12370.
(2) Citrate <=> Isocitrate. Citrate <=> cis-Aconitate + H2O (R01325, EC 4.2.1.3). Catalysed by aconitate hydratase 2 / 2-methylisocitrate dehydratase: BWI95_01700. Then: Isocitrate <=> cis-Aconitate + H2O (R01900, EC 4.2.1.3). Catalysed by aconitate hydratase 2 / 2-methylisocitrate dehydratase: BWI95_01700. Alternatively: Citrate <=> Isocitrate (R01324, EC 4.2.1.3). Catalysed by aconitate hydratase 2 / 2-methylisocitrate dehydratase: BWI95_01700.
(3) Isocitrate => 2-Oxoglutarate. Isocitrate + NADP+ <=> Oxalosuccinate + NADPH + H+ (R01899, EC 1.1.1.42). Catalysed by isocitrate dehydrogenase: BWI95_14520. Then: Oxalosuccinate <=> 2-Oxoglutarate + CO2 (R00268, EC 1.1.1.42). Catalysed by isocitrate dehydrogenase: BWI95_14520. Alternatively: Isocitrate + NADP+ <=> 2-Oxoglutarate + CO2 + NADPH + H+ (R00267, EC 1.1.1.42). Catalysed by isocitrate dehydrogenase: BWI95_14520.
(4) 2-Oxoglutarate + Enzyme N6-(lipoyl)lysine => [Dihydrolipoyllysine-residue succinyltransferase] S-succinyldihydrolipoyllysine. 2-Oxoglutarate + Thiamin diphosphate <=> 3-Carboxy-1-hydroxypropyl-ThPP + CO2 (R00621, EC 1.2.4.2). Catalysed by 2-oxoglutarate dehydrogenase E1 component: BWI95_12400. Then: 3-Carboxy-1-hydroxypropyl-ThPP + Enzyme N6-(lipoyl)lysine <=> [Dihydrolipoyllysine-residue succinyltransferase] S-succinyldihydrolipoyllysine + Thiamin diphosphate (R03316, EC 1.2.4.2). Catalysed by 2-oxoglutarate dehydrogenase E1 component: BWI95_12400. Alternatively: 2-Oxoglutarate + Enzyme N6-(lipoyl)lysine <=> [Dihydrolipoyllysine-residue succinyltransferase] S-succinyldihydrolipoyllysine + CO2 (R01700, EC 1.2.4.2). Catalysed by 2-oxoglutarate dehydrogenase E1 component: BWI95_12400.
(5) [Dihydrolipoyllysine-residue succinyltransferase] S-succinyldihydrolipoyllysine <=> Succinyl-CoA + Enzyme N6-(dihydrolipoyl)lysine. Succinyl-CoA + Enzyme N6-(dihydrolipoyl)lysine <=> CoA + [Dihydrolipoyllysine-residue succinyltransferase] S-succinyldihydrolipoyllysine (R02570, EC 2.3.1.61). Catalysed by 2-oxoglutarate dehydrogenase E2 component (dihydrolipoamide succinyltransferase): BWI95_12405.
(6) Enzyme N6-(dihydrolipoyl)lysine <=> Enzyme N6-(lipoyl)lysine. Enzyme N6-(dihydrolipoyl)lysine + NAD+ <=> Enzyme N6-(lipoyl)lysine + NADH + H+ (R07618, EC 1.8.1.4). Catalysed by dihydrolipoyl dehydrogenase: BWI95_01720, BWI95_11225.
(7) Succinyl-CoA <=> Succinate. ATP + Succinate + CoA <=> ADP + Orthophosphate + Succinyl-CoA (R00405, EC 6.2.1.5). Catalysed by succinyl-CoA synthetase alpha subunit: BWI95_12415; succinyl-CoA synthetase beta subunit: BWI95_12410.
(8) Succinate <=> Fumarate. Quinone + Succinate <=> Hydroquinone + Fumarate (R02164, EC 1.3.5.1). Catalysed by succinate dehydrogenase flavoprotein subunit: BWI95_12390; succinate dehydrogenase iron-sulfur subunit: sdhB (BWI95_12395); succinate dehydrogenase cytochrome b subunit: sdhC (BWI95_12380); succinate dehydrogenase membrane anchor subunit: BWI95_12385; succinate dehydrogenase flavoprotein subunit: BWI95_03445; succinate dehydrogenase iron-sulfur subunit: BWI95_03450; succinate dehydrogenase subunit C: BWI95_03455.
(9) Fumarate <=> (S)-Malate. (S)-Malate <=> Fumarate + H2O (R01082, EC 4.2.1.2). Catalysed by fumarate hydratase, class I: BWI95_15620, BWI95_18215; fumarate hydratase, class II: BWI95_15625.
(10) (S)-Malate => Oxaloacetate. (S)-Malate + NAD+ <=> Oxaloacetate + NADH + H+ (R00342, EC 1.1.1.37). Catalysed by malate dehydrogenase: BWI95_07520. Alternatively: (S)-Malate + Quinone <=> Oxaloacetate + Hydroquinone (R00361, EC 1.1.5.4). Catalysed by malate dehydrogenase (quinone): BWI95_18180, BWI95_20795.

Modules complete in this genome
- Citrate cycle, first carbon oxidation, oxaloacetate => 2-oxoglutarate (M00010)
- Citrate cycle, second carbon oxidation, 2-oxoglutarate => oxaloacetate (M00011)
- Gluconeogenesis, oxaloacetate => fructose-6P (M00003)
- Citrate cycle (TCA cycle, Krebs cycle) (M00009)
- Pyruvate oxidation, pyruvate => acetyl-CoA (M00307)
